Translation factors in Thermocoleostomius sinensis A174

Genome GCF_026802175.1 (Cyanobacteriota); 13 of 21 orthologous groups present.

- SUI1, Translation initiation factor 1 (eIF-1/SUI1) (COG0023): OXH18_RS10330 (WP_268612674.1, 121 aa)
- TufA, Translation elongation factor EF-Tu, a GTPase (COG0050): OXH18_RS06105 (WP_268611552.1, 409 aa)
- Pth, Peptidyl-tRNA hydrolase (COG0193; EC 3.1.1.29): OXH18_RS00690 (WP_268610470.1, 213 aa)
  an N-acyl-L-alpha-aminoacyl-tRNA + H2O = an N-acyl-L-amino acid + a tRNA + H(+)
- PrfA, Protein chain release factor RF1 (COG0216): OXH18_RS03635 (WP_268611058.1, 369 aa)
- Efp, Translation elongation factor P (EF-P)/translation initiation factor 5A (eIF-5A) (COG0231): OXH18_RS14545 (WP_268607816.1, 185 aa)
- Tsf, Translation elongation factor EF-Ts (COG0264): OXH18_RS11800 (WP_268612978.1, 294 aa)
- InfC, Translation initiation factor IF-3 (COG0290): OXH18_RS00665 (WP_268610466.1, 146 aa), OXH18_RS12720 (WP_268607456.1, 176 aa)
- InfA, Translation initiation factor IF-1 (COG0361): OXH18_RS03585 (WP_036002386.1, 74 aa)
- FusA, Translation elongation factor EF-G, a GTPase (COG0480): OXH18_RS06110 (WP_268611553.1, 706 aa), OXH18_RS19030 (WP_268613216.1, 682 aa)
- InfB, Translation initiation factor IF-2, a GTPase (COG0532): OXH18_RS23050 (WP_268609845.1, 1049 aa)
- PrfB, Protein chain release factor PrfB (COG1186): OXH18_RS14255 (WP_268607763.1, 374 aa)
- eRF1, Peptide chain release factor 1 (eRF1) (COG1503): OXH18_RS10380 (WP_268612693.1, 362 aa)
- PrfC, Peptide chain release factor RF-3 (COG4108): OXH18_RS11145 (WP_268612858.1, 542 aa)
Not found in this genome: SUI2 (COG1093), GCD2 (COG1184), GCD7 (COG1601), TIF6 (COG1976), EFB1 (COG2092), SelB (COG3276), TEF1 (COG5256), GCD11 (COG5257)
